Organism: Photobacterium carnosum. Proteins placed by automatic annotation (unreviewed entries).

Sub-pathway: L-histidine from 5-phospho-alpha-D-ribose 1-diphosphate
Step 1 of 9: ATP phosphoribosyltransferase (EC 2.4.2.17). Genes: hisG (CIK00_01425, A0A2N4UXE6)
  1-(5-phospho-beta-D-ribosyl)-ATP + diphosphate = 5-phospho-alpha-D-ribose 1-diphosphate + ATP [RHEA:18473]
Step 3 of 9: phosphoribosyl-AMP cyclohydrolase (EC 3.5.4.19); phosphoribosyl-ATP diphosphatase (EC 3.6.1.31). Genes: hisI (CIK00_01460, A0A2N4UXF5)
  1-(5-phospho-beta-D-ribosyl)-5'-AMP + H2O = 1-(5-phospho-beta-D-ribosyl)-5-[(5-phospho-beta-D-ribosylamino)methylideneamino]imidazole-4-carboxamide [RHEA:20049]
  1-(5-phospho-beta-D-ribosyl)-ATP + H2O = 1-(5-phospho-beta-D-ribosyl)-5'-AMP + diphosphate + H(+) [RHEA:22828]
Step 4 of 9: 1-(5-phosphoribosyl)-5-[(5-phosphoribosylamino)methylideneamino]imidazole-4-carboxamide isomerase (EC 5.3.1.16). Genes: hisA (CIK00_01450, A0A2N4UXF2)
  1-(5-phospho-beta-D-ribosyl)-5-[(5-phospho-beta-D-ribosylamino)methylideneamino]imidazole-4-carboxamide = 5-[(5-phospho-1-deoxy-D-ribulos-1-ylimino)methylamino]-1-(5-phospho-beta-D-ribosyl)imidazole-4-carboxamide [RHEA:15469]
Step 5 of 9: imidazole glycerol-phosphate synthase (EC 4.3.2.10). Genes: hisF (CIK00_01455, A0A2N4UXF0)
  5-[(5-phospho-1-deoxy-D-ribulos-1-ylimino)methylamino]-1-(5-phospho-beta-D-ribosyl)imidazole-4-carboxamide + L-glutamine = D-erythro-1-(imidazol-4-yl)glycerol 3-phosphate + 5-amino-1-(5-phospho-beta-D-ribosyl)imidazole-4-carboxamide + L-glutamate + H(+) [RHEA:24793]
Step 5 of 9: imidazole glycerol-phosphate synthase (EC 4.3.2.10); glutaminase (EC 3.5.1.2). Genes: hisH (CIK00_01445, A0A2N4UXF1)
  5-[(5-phospho-1-deoxy-D-ribulos-1-ylimino)methylamino]-1-(5-phospho-beta-D-ribosyl)imidazole-4-carboxamide + L-glutamine = D-erythro-1-(imidazol-4-yl)glycerol 3-phosphate + 5-amino-1-(5-phospho-beta-D-ribosyl)imidazole-4-carboxamide + L-glutamate + H(+) [RHEA:24793]
  L-glutamine + H2O = L-glutamate + NH4(+) [RHEA:15889]
Step 6 of 9: imidazoleglycerol-phosphate dehydratase (EC 4.2.1.19); histidinol-phosphatase (EC 3.1.3.15). Genes: hisB (CIK00_01440, A0A2N4UY42)
  D-erythro-1-(imidazol-4-yl)glycerol 3-phosphate = 3-(imidazol-4-yl)-2-oxopropyl phosphate + H2O [RHEA:11040]
  L-histidinol phosphate + H2O = L-histidinol + phosphate [RHEA:14465]
Step 7 of 9: histidinol-phosphate transaminase (EC 2.6.1.9). Genes: hisC (CIK00_01435, A0A2N4UXJ0)
  L-histidinol phosphate + 2-oxoglutarate = 3-(imidazol-4-yl)-2-oxopropyl phosphate + L-glutamate [RHEA:23744]
Step 9 of 9: histidinol dehydrogenase (EC 1.1.1.23). Genes: hisD (CIK00_01430, A0A2N4UXE7)
  L-histidinol + 2 NAD(+) + H2O = L-histidine + 2 NADH + 3 H(+) [RHEA:20641]

Pathway: L-histidine biosynthesis (amino-acid biosynthesis) in Photobacterium carnosum.
